A KEGG organism pathway
Organism: Phaseolus vulgaris (common bean) (Eukaryotes > Plants > Eudicots > Pea family)
Derived from the reference map by orthology, which does not show that the pathway is active here.

Genes
  137808847: 18S ribosomal RNA [K01979]
  137808848: 18S ribosomal RNA [K01979]
  137811864: 18S ribosomal RNA [K01979]
  137816771: 18S ribosomal RNA [K01979]
  137817481: 18S ribosomal RNA [K01979]
  137817482: 18S ribosomal RNA [K01979]
  137817483: 18S ribosomal RNA [K01979]
  137817490: 18S ribosomal RNA [K01979]
  137836246: 18S ribosomal RNA [K01979]
  137808852: 28S ribosomal RNA [K01982]
  137813150: 28S ribosomal RNA [K01982]
  137817269: 28S ribosomal RNA [K01982]
  137817470: 28S ribosomal RNA [K01982]
  137817484: 28S ribosomal RNA [K01982]
  137817729: 28S ribosomal RNA [K01982]
  137817640: 5S ribosomal RNA [K01981]
  137817651: 5S ribosomal RNA [K01981]
  137817652: 5S ribosomal RNA [K01981]
  137817653: 5S ribosomal RNA [K01981]
  137817654: 5S ribosomal RNA [K01981]
  137817708: 5S ribosomal RNA [K01981]
  137817714: 5S ribosomal RNA [K01981]
  137817730: 5S ribosomal RNA [K01981]
  137817731: 5S ribosomal RNA [K01981]
  137817732: 5S ribosomal RNA [K01981]
  137819777: 5S ribosomal RNA [K01981]
  137819778: 5S ribosomal RNA [K01981]
  137819779: 5S ribosomal RNA [K01981]
  137819780: 5S ribosomal RNA [K01981]
  137819781: 5S ribosomal RNA [K01981]
  137819782: 5S ribosomal RNA [K01981]
  137819783: 5S ribosomal RNA [K01981]
  137819784: 5S ribosomal RNA [K01981]
  137819785: 5S ribosomal RNA [K01981]
  137819786: 5S ribosomal RNA [K01981]
  137819787: 5S ribosomal RNA [K01981]
  137819789: 5S ribosomal RNA [K01981]
  137819790: 5S ribosomal RNA [K01981]
  137819791: 5S ribosomal RNA [K01981]
  137819792: 5S ribosomal RNA [K01981]
  137819793: 5S ribosomal RNA [K01981]
  137819794: 5S ribosomal RNA [K01981]
  137819795: 5S ribosomal RNA [K01981]
  137819796: 5S ribosomal RNA [K01981]
  137819797: 5S ribosomal RNA [K01981]
  137819798: 5S ribosomal RNA [K01981]
  137819799: 5S ribosomal RNA [K01981]
  137819800: 5S ribosomal RNA [K01981]
  137819801: 5S ribosomal RNA [K01981]
  137819802: 5S ribosomal RNA [K01981]
  137819803: 5S ribosomal RNA [K01981]
  137819805: 5S ribosomal RNA [K01981]
  137819806: 5S ribosomal RNA [K01981]
  137819807: 5S ribosomal RNA [K01981]
  137819808: 5S ribosomal RNA [K01981]
  137819809: 5S ribosomal RNA [K01981]
  137819810: 5S ribosomal RNA [K01981]
  137819811: 5S ribosomal RNA [K01981]
  137819812: 5S ribosomal RNA [K01981]
  137819813: 5S ribosomal RNA [K01981]
  137819814: 5S ribosomal RNA [K01981]
  137819815: 5S ribosomal RNA [K01981]
  137819816: 5S ribosomal RNA [K01981]
  137819817: 5S ribosomal RNA [K01981]
  137819818: 5S ribosomal RNA [K01981]
  137819819: 5S ribosomal RNA [K01981]
  137819820: 5S ribosomal RNA [K01981]
  137819821: 5S ribosomal RNA [K01981]
  137819822: 5S ribosomal RNA [K01981]
  137819823: 5S ribosomal RNA [K01981]
  137819824: 5S ribosomal RNA [K01981]
  137819825: 5S ribosomal RNA [K01981]
  137819826: 5S ribosomal RNA [K01981]
  137819827: 5S ribosomal RNA [K01981]
  137819828: 5S ribosomal RNA [K01981]
  137819829: 5S ribosomal RNA [K01981]
  137819831: 5S ribosomal RNA [K01981]
  137819832: 5S ribosomal RNA [K01981]
  137819833: 5S ribosomal RNA [K01981]
  137819834: 5S ribosomal RNA [K01981]
  137819835: 5S ribosomal RNA [K01981]
  137819836: 5S ribosomal RNA [K01981]
  137819837: 5S ribosomal RNA [K01981]
  137819838: 5S ribosomal RNA [K01981]
  137819839: 5S ribosomal RNA [K01981]
  137819840: 5S ribosomal RNA [K01981]
  137819841: 5S ribosomal RNA [K01981]
  137819842: 5S ribosomal RNA [K01981]
  137819843: 5S ribosomal RNA [K01981]
  137819844: 5S ribosomal RNA [K01981]
  137819845: 5S ribosomal RNA [K01981]
  137819847: 5S ribosomal RNA [K01981]
  137819848: 5S ribosomal RNA [K01981]
  137819849: 5S ribosomal RNA [K01981]
  137819850: 5S ribosomal RNA [K01981]
  137819851: 5S ribosomal RNA [K01981]
  137819852: 5S ribosomal RNA [K01981]
  137819853: 5S ribosomal RNA [K01981]
  137819854: 5S ribosomal RNA [K01981]
  137819855: 5S ribosomal RNA [K01981]
  137819864: 5S ribosomal RNA [K01981]
  137819875: 5S ribosomal RNA [K01981]
  137819886: 5S ribosomal RNA [K01981]
  137819888: 5S ribosomal RNA [K01981]
  137819895: 5S ribosomal RNA [K01981]
  137819905: 5S ribosomal RNA [K01981]
  137819918: 5S ribosomal RNA [K01981]
  137819929: 5S ribosomal RNA [K01981]
  137819934: 5S ribosomal RNA [K01981]
  137819935: 5S ribosomal RNA [K01981]
  137819936: 5S ribosomal RNA [K01981]
  137819938: 5S ribosomal RNA [K01981]
  137819939: 5S ribosomal RNA [K01981]
  137819940: 5S ribosomal RNA [K01981]
  137819941: 5S ribosomal RNA [K01981]
  137819942: 5S ribosomal RNA [K01981]
  137819943: 5S ribosomal RNA [K01981]
  137819944: 5S ribosomal RNA [K01981]
  137819945: 5S ribosomal RNA [K01981]
  137819946: 5S ribosomal RNA [K01981]
  137819947: 5S ribosomal RNA [K01981]
  137819948: 5S ribosomal RNA [K01981]
  137819949: 5S ribosomal RNA [K01981]
  137819950: 5S ribosomal RNA [K01981]
  137819951: 5S ribosomal RNA [K01981]
  137819952: 5S ribosomal RNA [K01981]
  137819954: 5S ribosomal RNA [K01981]
  137819955: 5S ribosomal RNA [K01981]
  137819956: 5S ribosomal RNA [K01981]
  137819957: 5S ribosomal RNA [K01981]
  137819958: 5S ribosomal RNA [K01981]
  137819959: 5S ribosomal RNA [K01981]
  137819960: 5S ribosomal RNA [K01981]
  137819961: 5S ribosomal RNA [K01981]
  137819962: 5S ribosomal RNA [K01981]
  137819963: 5S ribosomal RNA [K01981]
  137819964: 5S ribosomal RNA [K01981]
  137819965: 5S ribosomal RNA [K01981]
  137819966: 5S ribosomal RNA [K01981]
  137819967: 5S ribosomal RNA [K01981]
  137819968: 5S ribosomal RNA [K01981]
  137819970: 5S ribosomal RNA [K01981]
  137833605: 5S ribosomal RNA [K01981]
  137833606: 5S ribosomal RNA [K01981]
  137833607: 5S ribosomal RNA [K01981]
  137833608: 5S ribosomal RNA [K01981]
  137833609: 5S ribosomal RNA [K01981]
  137833610: 5S ribosomal RNA [K01981]
  137833611: 5S ribosomal RNA [K01981]
  137833612: 5S ribosomal RNA [K01981]
  137833613: 5S ribosomal RNA [K01981]
  137833614: 5S ribosomal RNA [K01981]
  137833615: 5S ribosomal RNA [K01981]
  137833616: 5S ribosomal RNA [K01981]
  137833617: 5S ribosomal RNA [K01981]
  137833618: 5S ribosomal RNA [K01981]
  137833619: 5S ribosomal RNA [K01981]
  137833620: 5S ribosomal RNA [K01981]
  137833621: 5S ribosomal RNA [K01981]
  137833622: 5S ribosomal RNA [K01981]
  137833623: 5S ribosomal RNA [K01981]
  137833624: 5S ribosomal RNA [K01981]
  137833625: 5S ribosomal RNA [K01981]
  137833626: 5S ribosomal RNA [K01981]
  137833627: 5S ribosomal RNA [K01981]
  137833628: 5S ribosomal RNA [K01981]
  137833630: 5S ribosomal RNA [K01981]
  137833631: 5S ribosomal RNA [K01981]
  137833632: 5S ribosomal RNA [K01981]
  137833633: 5S ribosomal RNA [K01981]
  137833634: 5S ribosomal RNA [K01981]
  137833635: 5S ribosomal RNA [K01981]
  137833636: 5S ribosomal RNA [K01981]
  137833637: 5S ribosomal RNA [K01981]
  137833638: 5S ribosomal RNA [K01981]
  137833639: 5S ribosomal RNA [K01981]
  137833640: 5S ribosomal RNA [K01981]
  137833641: 5S ribosomal RNA [K01981]
  137833642: 5S ribosomal RNA [K01981]
  137833643: 5S ribosomal RNA [K01981]
  137833644: 5S ribosomal RNA [K01981]
  137833646: 5S ribosomal RNA [K01981]
  137833647: 5S ribosomal RNA [K01981]
  137833648: 5S ribosomal RNA [K01981]
  137833649: 5S ribosomal RNA [K01981]
  137833650: 5S ribosomal RNA [K01981]
  137833651: 5S ribosomal RNA [K01981]
  137833652: 5S ribosomal RNA [K01981]
  137833653: 5S ribosomal RNA [K01981]
  137833654: 5S ribosomal RNA [K01981]
  137833655: 5S ribosomal RNA [K01981]
  137833656: 5S ribosomal RNA [K01981]
  137833657: 5S ribosomal RNA [K01981]
  137833658: 5S ribosomal RNA [K01981]
  137833659: 5S ribosomal RNA [K01981]
  137833660: 5S ribosomal RNA [K01981]
  137833662: 5S ribosomal RNA [K01981]
  137833663: 5S ribosomal RNA [K01981]
  137833664: 5S ribosomal RNA [K01981]
  137833665: 5S ribosomal RNA [K01981]
  137833666: 5S ribosomal RNA [K01981]
  137833667: 5S ribosomal RNA [K01981]
  137833668: 5S ribosomal RNA [K01981]
  137833669: 5S ribosomal RNA [K01981]
  137833670: 5S ribosomal RNA [K01981]
  137833671: 5S ribosomal RNA [K01981]
  137833672: 5S ribosomal RNA [K01981]
  137833673: 5S ribosomal RNA [K01981]
  137833674: 5S ribosomal RNA [K01981]
  137833675: 5S ribosomal RNA [K01981]
  137833676: 5S ribosomal RNA [K01981]
  137833677: 5S ribosomal RNA [K01981]
  137833678: 5S ribosomal RNA [K01981]
  137833679: 5S ribosomal RNA [K01981]
  137833680: 5S ribosomal RNA [K01981]
  137833681: 5S ribosomal RNA [K01981]
  137833691: 5S ribosomal RNA [K01981]
  137833703: 5S ribosomal RNA [K01981]
  137833712: 5S ribosomal RNA [K01981]
  137833718: 5S ribosomal RNA [K01981]
  137833725: 5S ribosomal RNA [K01981]
  137833736: 5S ribosomal RNA [K01981]
  137833749: 5S ribosomal RNA [K01981]
  137833761: 5S ribosomal RNA [K01981]
  137833772: 5S ribosomal RNA [K01981]
  137833783: 5S ribosomal RNA [K01981]
  137833795: 5S ribosomal RNA [K01981]
  137833800: 5S ribosomal RNA [K01981]
  137833801: 5S ribosomal RNA [K01981]
  137833802: 5S ribosomal RNA [K01981]
  137833803: 5S ribosomal RNA [K01981]
  137833805: 5S ribosomal RNA [K01981]
  137833806: 5S ribosomal RNA [K01981]
  137833807: 5S ribosomal RNA [K01981]
  137833808: 5S ribosomal RNA [K01981]
  137833809: 5S ribosomal RNA [K01981]
  137833810: 5S ribosomal RNA [K01981]
  137833811: 5S ribosomal RNA [K01981]
  137833812: 5S ribosomal RNA [K01981]
  137833813: 5S ribosomal RNA [K01981]
  137833814: 5S ribosomal RNA [K01981]
  137833815: 5S ribosomal RNA [K01981]
  137833816: 5S ribosomal RNA [K01981]
  137833817: 5S ribosomal RNA [K01981]
  137833818: 5S ribosomal RNA [K01981]
  137833819: 5S ribosomal RNA [K01981]
  137833820: 5S ribosomal RNA [K01981]
  137833821: 5S ribosomal RNA [K01981]
  137833822: 5S ribosomal RNA [K01981]
  137833823: 5S ribosomal RNA [K01981]
  137833824: 5S ribosomal RNA [K01981]
  137833825: 5S ribosomal RNA [K01981]
  137833826: 5S ribosomal RNA [K01981]
  137833827: 5S ribosomal RNA [K01981]
  137833828: 5S ribosomal RNA [K01981]
  137833829: 5S ribosomal RNA [K01981]
  137833830: 5S ribosomal RNA [K01981]
  137833831: 5S ribosomal RNA [K01981]
  137838919: 5S ribosomal RNA [K01981]
  137808862: 5.8S ribosomal RNA [K01986]
  137808874: 5.8S ribosomal RNA [K01986]
  137811893: 5.8S ribosomal RNA [K01986]
  137811968: 5.8S ribosomal RNA [K01986]
  137813090: 5.8S ribosomal RNA [K01986]
  137813177: 5.8S ribosomal RNA [K01986]
  137813188: 5.8S ribosomal RNA [K01986]
  137816785: 5.8S ribosomal RNA [K01986]
  137817268: 5.8S ribosomal RNA [K01986]
  137817469: 5.8S ribosomal RNA [K01986]
  137817480: 5.8S ribosomal RNA [K01986]
  137817487: 5.8S ribosomal RNA [K01986]
  137817488: 5.8S ribosomal RNA [K01986]
  137817489: 5.8S ribosomal RNA [K01986]
  137817633: 5.8S ribosomal RNA [K01986]
  137817728: 5.8S ribosomal RNA [K01986]
  137827307: 5.8S ribosomal RNA [K01986]
  rrnS (42317420): small subunit ribosomal RNA [K26193]
  rrnL (42317434): large subunit ribosomal RNA [K26194]
  rrn5 (42317421): 5S ribosomal RNA [K28346]
  rrn16 (5075303): 16S ribosomal RNA [K26195]
  rrn16 (5075320): 16S ribosomal RNA [K26195]
  rrn23 (5075317): 23S ribosomal RNA [K26196]
  rrn23 (5075318): 23S ribosomal RNA [K26196]
  rrn5 (5075309): 5S ribosomal RNA [K28351]
  rrn5 (5075330): 5S ribosomal RNA [K28351]
  rrn4.5 (5075304): 4.5S ribosomal RNA [K01984]
  rrn4.5 (5075329): 4.5S ribosomal RNA [K01984]
  137812770: small ribosomal subunit protein uS2 [K02998]
  137834935: small ribosomal subunit protein uS2-like [K02998]
  137806161: small ribosomal subunit protein uS5w-like [K02981]
  137812971: small ribosomal subunit protein uS5w-like [K02981]
  137830365: small ribosomal subunit protein uS3x [K02985]
  137837769: small ribosomal subunit protein uS3y-like [K02985]
  137837770: small ribosomal subunit protein uS3x-like [K02985]
  137810372: small ribosomal subunit protein eS1 [K02984]
  137821416: small ribosomal subunit protein eS1-like [K02984]
  137827789: small ribosomal subunit protein eS1-like [K02984]
  137808455: small ribosomal subunit protein eS4z [K02987]
  137825659: small ribosomal subunit protein eS4z-like isoform X1 [K02987]
  137825660: small ribosomal subunit protein eS4z-like [K02987]
  137830691: small ribosomal subunit protein uS7-like [K02989]
  137835484: small ribosomal subunit protein uS7 [K02989]
  137812057: small ribosomal subunit protein eS6-like [K02991]
  137818862: small ribosomal subunit protein eS6-like [K02991]
  137823792: small ribosomal subunit protein eS6 [K02991]
  137827233: small ribosomal subunit protein eS6 [K02991]
  137832577: small ribosomal subunit protein eS6-like [K02991]
  137812917: small ribosomal subunit protein eS7 [K02993]
  137837214: small ribosomal subunit protein eS7y-like [K02993]
  137838008: small ribosomal subunit protein eS7-like [K02993]
  137818114: small ribosomal subunit protein eS8-like [K02995]
  137823332: small ribosomal subunit protein eS8-like [K02995]
  137831296: small ribosomal subunit protein eS8 [K02995]
  137807778: small ribosomal subunit protein uS4y-like [K02997]
  137821789: small ribosomal subunit protein uS4y-like [K02997]
  137822604: small ribosomal subunit protein uS4y [K02997]
  137811447: small ribosomal subunit protein eS10z-like [K02947]
  137812672: small ribosomal subunit protein eS10z-like [K02947]
  137820544: small ribosomal subunit protein eS10z-like [K02947]
  137807620: small ribosomal subunit protein uS17 [K02949]
  137807621: small ribosomal subunit protein uS17 [K02949]
  137812307: small ribosomal subunit protein uS17-like [K02949]
  137831396: small ribosomal subunit protein uS17-like [K02949]
  137818287: small ribosomal subunit protein eS12-like [K02951]
  137836081: small ribosomal subunit protein eS12-like [K02951]
  137808010: small ribosomal subunit protein uS15 [K02953]
  137819216: small ribosomal subunit protein uS15-like [K02953]
  137831731: small ribosomal subunit protein uS11 [K02955]
  137832366: small ribosomal subunit protein uS11 [K02955]
  137832367: small ribosomal subunit protein uS11 [K02955]
  137806818: small ribosomal subunit protein uS19x-like [K02958]
  137812947: small ribosomal subunit protein uS19x [K02958]
  137829797: small ribosomal subunit protein uS19x-like [K02958]
  137806785: small ribosomal subunit protein uS8 [K02957]
  137807184: small ribosomal subunit protein uS8-like [K02957]
  137810405: small ribosomal subunit protein uS8z/uS8w-like [K02957]
  RPS15AE (137812803): small ribosomal subunit protein uS8my [K02957]
  137832296: small ribosomal subunit protein uS8z/uS8w [K02957]
  137806421: small ribosomal subunit protein uS9-like [K02960]
  137812984: small ribosomal subunit protein uS9 [K02960]
  137812842: small ribosomal subunit protein eS17y-like [K02962]
  137812852: small ribosomal subunit protein eS17y-like [K02962]
  137829433: small ribosomal subunit protein eS17-like [K02962]
  137830362: small ribosomal subunit protein eS17-like [K02962]
  137827869: small ribosomal subunit protein uS13z/uS13y/uS13x [K02964]
  137830022: small ribosomal subunit protein uS13z/uS13y/uS13x [K02964]
  137816913: small ribosomal subunit protein eS19z [K02966]
  137834728: small ribosomal subunit protein eS19z-like [K02966]
  137836955: small ribosomal subunit protein eS19z [K02966]
  137810429: small ribosomal subunit protein uS10y [K02969]
  137814115: small ribosomal subunit protein uS10y-like [K02969]
  137826188: small ribosomal subunit protein uS10y-like [K02969]
  137805832: small ribosomal subunit protein eS21 [K02971]
  137820067: small ribosomal subunit protein eS21 [K02971]
  137814429: small ribosomal subunit protein uS12 [K02973]
  137814430: small ribosomal subunit protein uS12 [K02973]
  137829587: small ribosomal subunit protein uS12-like [K02973]
  137829900: small ribosomal subunit protein eS24z-like [K02974]
  137831776: small ribosomal subunit protein eS24z [K02974]
  137822110: small ribosomal subunit protein eS25 [K02975]
  137823195: small ribosomal subunit protein eS25 [K02975]
  137820561: small ribosomal subunit protein eS26x-like [K02976]
  137820562: small ribosomal subunit protein eS26y-like [K02976]
  137825698: small ribosomal subunit protein eS26y-like [K02976]
  137813586: small ribosomal subunit protein eS27y-like [K02978]
  137837243: small ribosomal subunit protein eS27y [K02978]
  137810564: ubiquitin-ribosomal protein eS31 fusion protein [K02977]
  137810565: ubiquitin-ribosomal protein eS31 fusion protein [K02977]
  137814668: small ribosomal subunit protein eS28-like [K02979]
  137830709: small ribosomal subunit protein eS28 [K02979]
  137810450: small ribosomal subunit protein uS14z/uS14y/uS14x [K02980]
  137828487: small ribosomal subunit protein uS14z/uS14y/uS14x [K02980]
  137805797: LOW QUALITY PROTEIN: small ribosomal subunit protein eS30z/eS30y/eS30x-like [K02983]
  137805805: LOW QUALITY PROTEIN: small ribosomal subunit protein eS30z/eS30y/eS30x-like [K02983]
  137808077: small ribosomal subunit protein eS30z/eS30y/eS30x [K02983]
  137810548: small ribosomal subunit protein eS30z/eS30y/eS30x [K02983]
  137836230: LOW QUALITY PROTEIN: small ribosomal subunit protein eS30z/eS30y/eS30x-like [K02983]
  137813019: small ribosomal subunit protein RACK1 [K14753]
  RPS1 (137807051): small ribosomal subunit protein bS1c [K02945]
  PDE338 (137830394): protein PIGMENT DEFECTIVE 338, chloroplastic [K02945]
  137831967: small ribosomal subunit protein bS1c-like [K02945]
  137837447: protein PIGMENT DEFECTIVE 338, chloroplastic-like isoform X1 [K02945]
  rps2 (4961799): ribosomal protein S2 [K02967]
  rps3 (42317456): ribosomal protein S3 [K02982]
  rps3 (4961757): ribosomal protein S3 [K02982]
  rps4 (42317412): ribosomal protein S4 [K02986]
  rps4 (4961741): ribosomal protein S4 [K02986]
  EMB3113 (137812053): small ribosomal subunit protein uS5c [K02988]
  137820418: uncharacterized protein [K02988]
  137812750: small ribosomal subunit protein bS6c [K02990]
  137838125: uncharacterized protein [K02990]
  rps7 (4961748): ribosomal protein S7 [K02992]
  rps7 (5075299): ribosomal protein S7 [K02992]
  rps8 (4961816): ribosomal protein S8 [K02994]
  137814434: small ribosomal subunit protein uS9m-like [K02996]
  RPS9 (137816450): small ribosomal subunit protein uS9c [K02996]
  137821803: small ribosomal subunit protein uS9m-like [K02996]
  137816582: uncharacterized protein [K02946]
  137831339: uncharacterized protein [K02946]
  rps10 (42317454): ribosomal protein S10 [K02946]
  rps11 (4961768): ribosomal protein S11 [K02948]
  137822243: small ribosomal subunit protein uS12cy [K02950]
  rps12 (42317441): ribosomal protein S12 [K02950]
  rps12 (4961773): ribosomal protein S12 [K02950]
  rps12 (5075332): ribosomal protein S12 [K02950]
  137821417: small ribosomal subunit protein uS13c-like [K02952]
  137824242: small ribosomal subunit protein uS13m [K02952]
  rps14 (42317449): ribosomal protein S14 [K02954]
  rps14 (4961780): ribosomal protein S14 [K02954]
  rps15 (4961792): ribosomal protein S15 [K02956]
  137820514: small ribosomal subunit protein bS16m/bS16c [K02959]
  137830230: uncharacterized protein [K02959]
  137823430: uncharacterized protein [K02961]
  RPS17 (137835932): small ribosomal subunit protein uS17c [K02961]
  rps18 (4961763): ribosomal protein S18 [K02963]
  137814352: small ribosomal subunit protein uS19m-like [K02965]
  rps19 (4961772): ribosomal protein S19 [K02965]
  rps19 (5075315): ribosomal protein S19 [K02965]
  PRPS20 (137813944): small ribosomal subunit protein bS20c [K02968]
  137824288: uncharacterized protein [K02970]
  137806413: uncharacterized protein [K17402]
  137831534: uncharacterized protein [K17408]
  137819049: small ribosomal subunit protein mS33 [K17411]
  137811629: uncharacterized protein [K17413]
  GCD1 (137822055): protein GAMETE CELL DEFECTIVE 1, mitochondrial [K27351]
  PSRP2 (137834897): small ribosomal subunit protein cS22 [K28431]
  137825982: small ribosomal subunit protein cS23-like [K19032]
  137818472: small ribosomal subunit protein bTHXc-like [K19033]
  137821776: small ribosomal subunit protein bTHXm [K19033]
  137838134: small ribosomal subunit protein bTHXc-like [K19033]
  137820109: large ribosomal subunit protein uL3 [K02925]
  137826669: large ribosomal subunit protein uL3z-like [K02925]
  137830017: large ribosomal subunit protein uL3z [K02925]
  137814421: large ribosomal subunit protein uL4-like [K02930]
  137829579: large ribosomal subunit protein uL4 [K02930]
  137816303: large ribosomal subunit protein uL18-like [K02932]
  137817429: large ribosomal subunit protein uL18-like [K02932]
  137818564: large ribosomal subunit protein uL18 [K02932]
  137806224: large ribosomal subunit protein eL6-like [K02934]
  137812417: large ribosomal subunit protein eL6-like [K02934]
  137834898: large ribosomal subunit protein eL6-like [K02934]
  137813824: large ribosomal subunit protein uL30z [K02937]
  137820191: large ribosomal subunit protein uL30w-like [K02937]
  137826580: large ribosomal subunit protein uL30w isoform X1 [K02937]
  137827508: large ribosomal subunit protein eL8y-like [K02936]
  137830529: large ribosomal subunit protein eL8y [K02936]
  137808450: large ribosomal subunit protein uL2x [K02938]
  137808471: large ribosomal subunit protein uL2x-like [K02938]
  137810977: large ribosomal subunit protein uL2x [K02938]
  137810978: large ribosomal subunit protein uL2x-like [K02938]
  137821694: large ribosomal subunit protein uL6-like [K02940]
  137821734: large ribosomal subunit protein uL6 [K02940]
  137827715: large ribosomal subunit protein uL6-like [K02940]
  137837065: large ribosomal subunit protein uL6-like [K02940]
  137818117: large ribosomal subunit protein uL16 [K02866]
  137820371: large ribosomal subunit protein uL16-like [K02866]
  137824144: large ribosomal subunit protein uL16-like [K02866]
  137831583: large ribosomal subunit protein uL16-like [K02866]
  137815091: large ribosomal subunit protein uL1-like [K02865]
  137835630: large ribosomal subunit protein uL1 [K02865]
  137811159: large ribosomal subunit protein uL5 [K02868]
  137829627: large ribosomal subunit protein uL5 [K02868]
  137834667: large ribosomal subunit protein uL5-like [K02868]
  137821498: large ribosomal subunit protein uL11 [K02870]
  137830261: large ribosomal subunit protein uL11-like [K02870]
  137808589: large ribosomal subunit protein eL13z-like [K02873]
  137808591: large ribosomal subunit protein eL13z-like [K02873]
  137811143: large ribosomal subunit protein eL13x [K02873]
  137825484: large ribosomal subunit protein uL13w-like [K02872]
  137832038: large ribosomal subunit protein uL13w [K02872]
  137818931: large ribosomal subunit protein eL14 [K02875]
  137827562: large ribosomal subunit protein eL14-like [K02875]
  137808096: large ribosomal subunit protein eL15z [K02877]
  137810486: large ribosomal subunit protein eL15z-like [K02877]
  137811559: large ribosomal subunit protein uL22y-like [K02880]
  137815246: large ribosomal subunit protein uL22y [K02880]
  137826504: large ribosomal subunit protein uL22y-like [K02880]
  137814753: large ribosomal subunit protein eL18y-like [K02883]
  137830049: large ribosomal subunit protein eL18 [K02883]
  RPL18 (137831664): large ribosomal subunit protein eL18y [K02883]
  137811985: large ribosomal subunit protein eL20-like [K02882]
  137821796: large ribosomal subunit protein eL20 [K02882]
  137832365: large ribosomal subunit protein eL20-like [K02882]
  137835101: large ribosomal subunit protein eL20z-like [K02882]
  137814716: large ribosomal subunit protein eL19x isoform X1 [K02885]
  137814765: large ribosomal subunit protein eL19x-like [K02885]
  137814682: large ribosomal subunit protein eL21z/eL21y [K02889]
  137814683: large ribosomal subunit protein eL21x/eL21w [K02889]
  137828757: large ribosomal subunit protein eL22z-like [K02891]
  137830036: large ribosomal subunit protein eL22z-like [K02891]
  137831668: large ribosomal subunit protein eL22z [K02891]
  137814320: large ribosomal subunit protein uL14x/uL14z/uL14y [K02894]
  137829946: large ribosomal subunit protein uL14x/uL14z/uL14y [K02894]
  137816994: large ribosomal subunit protein uL23 [K02893]
  137827238: large ribosomal subunit protein uL23-like [K02893]
  137832605: large ribosomal subunit protein uL23-like [K02893]
  137814519: large ribosomal subunit protein eL24-like [K02896]
  RPL24A (137830311): large ribosomal subunit protein eL24 [K02896]
  137835655: probable ribosome biogenesis protein RLP24 [K02896]
  137810037: large ribosomal subunit protein uL24z [K02898]
  137832645: large ribosomal subunit protein uL24z-like [K02898]
  137811701: large ribosomal subunit protein eL27 [K02901]
  137822051: large ribosomal subunit protein eL27-like [K02901]
  137807910: large ribosomal subunit protein uL15x [K02900]
  137811344: large ribosomal subunit protein uL15x-like [K02900]
  137822011: large ribosomal subunit protein uL15x-like [K02900]
  137818344: large ribosomal subunit protein eL28y-like [K02903]
  137835874: large ribosomal subunit protein eL28y-like [K02903]
  137806999: large ribosomal subunit protein eL29z [K02905]
  137820219: large ribosomal subunit protein eL29z [K02905]
  137825534: large ribosomal subunit protein eL30 [K02908]
  137837196: large ribosomal subunit protein eL30-like [K02908]
  137812806: large ribosomal subunit protein eL31 [K02910]
  137838154: large ribosomal subunit protein eL31 [K02910]
  137812115: large ribosomal subunit protein eL32z-like [K02912]
  137822896: large ribosomal subunit protein eL32z [K02912]
  137827033: large ribosomal subunit protein eL32z-like [K02912]
  137810759: large ribosomal subunit protein eL34-like [K02915]
  137811541: large ribosomal subunit protein eL34-like [K02915]
  137823375: large ribosomal subunit protein eL34 [K02915]
  137817003: large ribosomal subunit protein uL29-like [K02918]
  137817564: large ribosomal subunit protein uL29-like [K02918]
  137827769: large ribosomal subunit protein uL29 [K02918]
  137811703: large ribosomal subunit protein eL33y [K02917]
  137823411: large ribosomal subunit protein eL33y-like [K02917]
  137828117: large ribosomal subunit protein eL36x-like [K02920]
  137815011: large ribosomal subunit protein eL37x [K02922]
  137817338: large ribosomal subunit protein eL37x-like [K02922]
  137817339: large ribosomal subunit protein eL37x-like [K02922]
  137825780: large ribosomal subunit protein eL37x-like [K02922]
  137808139: large ribosomal subunit protein eL43 [K02921]
  137819556: large ribosomal subunit protein eL43 [K02921]
  137811592: large ribosomal subunit protein eL38z/eL38y-like [K02923]
  137832413: large ribosomal subunit protein eL38z/eL38y-like [K02923]
  137835807: large ribosomal subunit protein eL38z/eL38y [K02923]
  137807474: large ribosomal subunit protein eL39 [K02924]
  137820498: large ribosomal subunit protein eL39 [K02924]
  137823097: large ribosomal subunit protein eL39 [K02924]
  137814587: ubiquitin-ribosomal protein eL40 fusion protein [K02927]
  137820303: ubiquitin-ribosomal protein eL40 fusion protein-like [K02927]
  137811815: large ribosomal subunit protein eL42 [K02929]
  137832821: large ribosomal subunit protein eL42 [K02929]
  137806179: large ribosomal subunit protein uL10 [K02941]
  137810663: large ribosomal subunit protein uL10-like [K02941]
  137816258: large ribosomal subunit protein uL10 [K02941]
  137824311: large ribosomal subunit protein uL10-like [K02941]
  137816363: large ribosomal subunit protein P1y-like [K02942]
  137820701: large ribosomal subunit protein P1 [K02942]
  137835465: large ribosomal subunit protein P1w-like [K02942]
  137814552: large ribosomal subunit protein P2y-like [K02943]
  137830360: large ribosomal subunit protein P2z-like [K02943]
  137835649: large ribosomal subunit protein P2B-like [K02943]
  137812361: large ribosomal subunit protein P3-like [K28397]
  EMB3126 (137836146): large ribosomal subunit protein uL1c [K02863]
  rpl2 (4961815): ribosomal protein L2 [K02886]
  rpl2 (5075301): ribosomal protein L2 [K02886]
  137822861: large ribosomal subunit protein uL3c [K02906]
  RPL3P (137834672): large ribosomal subunit protein uL3m [K02906]
  RPL4 (137818270): large ribosomal subunit protein uL4c [K02926]
  137818877: uncharacterized protein isoform X1 [K02926]
  137832197: uncharacterized protein [K02926]
  137824232: large ribosomal subunit protein uL5c [K02931]
  137828558: large ribosomal subunit protein uL6m [K02933]
  EMB2394 (137837636): large ribosomal subunit protein uL6c [K02933]
  RPL9 (137821063): large ribosomal subunit protein bL9c [K02939]
  137826074: uncharacterized protein [K02939]
  137836647: large ribosomal subunit protein uL10c-like [K02864]
  MRPL11 (137830559): large ribosomal subunit protein uL11m [K02867]
  PRPL11 (137830929): large ribosomal subunit protein uL11c [K02867]
  137808422: uncharacterized protein [K02935]
  137809527: uncharacterized protein [K02935]
  137830411: large ribosomal subunit protein bL12c-like [K02935]
  137830483: uncharacterized protein [K02935]
  137831049: uncharacterized protein [K02935]
  137831992: uncharacterized protein [K02935]
  137835195: uncharacterized protein [K02935]
  EMB1473 (137808002): large ribosomal subunit protein uL13c [K02871]
  137818873: uncharacterized protein [K02871]
  137831146: large ribosomal subunit protein uL14mz-like [K02874]
  rpl14 (4961754): ribosomal protein L14 [K02874]
  RPL15 (137828835): large ribosomal subunit protein uL15c [K02876]
  137834715: uncharacterized protein [K02876]
  rpl16 (42317457): ribosomal protein L16 [K02878]
  rpl16 (4961756): ribosomal protein L16 [K02878]
  137821130: uncharacterized protein [K02879]
  137822961: uncharacterized protein isoform X1 [K02879]
  137831594: large ribosomal subunit protein bL17c [K02879]
  137810381: uncharacterized protein [K02881]
  137820584: large ribosomal subunit protein uL18c-like [K02881]
  137832919: uncharacterized protein [K02881]
  137809944: large ribosomal subunit protein bL19c-like isoform X1 [K02884]
  137831343: large ribosomal subunit protein bL19cy-like [K02884]
  137820883: uncharacterized protein [K02887]
  rpl20 (4961774): ribosomal protein L20 [K02887]
  NFD1 (137812043): large ribosomal subunit protein bL21m isoform X1 [K02888]
  RPL21C (137827638): large ribosomal subunit protein bL21c [K02888]
  137824385: uncharacterized protein [K02890]
  137824405: uncharacterized protein [K02890]
  137836627: large ribosomal subunit protein uL22c-like [K02890]
  137817555: uncharacterized protein [K02892]
  137817558: uncharacterized protein [K02892]
  rpl23 (4961761): ribosomal protein L23 [K02892]
  rpl23 (5075302): ribosomal protein L23 [K02892]
  137813349: uncharacterized protein [K02895]
  137813351: uncharacterized protein [K02895]
  RPL24 (137835329): large ribosomal subunit protein uL24c [K02895]
  137808322: uncharacterized protein [K02897]
  137813870: uncharacterized protein [K02897]
  137834780: uncharacterized protein [K02899]
  RPL27 (137834832): large ribosomal subunit protein bL27c [K02899]
  PRPL28 (137827580): large ribosomal subunit protein bL28c [K02902]
  137827771: uncharacterized protein [K02902]
  137812329: large ribosomal subunit protein uL29c [K02904]
  137823331: uncharacterized protein [K02907]
  EMB2184 (137816394): large ribosomal subunit protein bL31c [K02909]
  137811839: uncharacterized protein [K02911]
  rpl32 (4961766): ribosomal protein L32 [K02911]
  137813348: uncharacterized protein [K02913]
  137816957: uncharacterized protein [K02913]
  137820749: uncharacterized protein [K02913]
  137818457: uncharacterized protein [K02914]
  137832508: large ribosomal subunit protein bL34c-like [K02914]
  137832509: large ribosomal subunit protein bL34c-like [K02914]
  PRPL35 (137807415): large ribosomal subunit protein bL35c [K02916]
  137807535: uncharacterized protein [K02919]
  rpl36 (4961789): ribosomal protein L36 [K02919]
  137822519: uncharacterized protein [K17422]
  137808251: large ribosomal subunit protein mL43-like [K17424]
  137818658: large ribosomal subunit protein mL43-like [K17424]
  137829859: uncharacterized protein isoform X1 [K17426]
  DECOY (137832196): large ribosomal subunit protein mL46 [K17427]
  137821860: uncharacterized protein [K17428]
  137821458: uncharacterized protein [K17434]
  137807287: uncharacterized protein [K17435]
  137807291: uncharacterized protein [K17435]
  137808461: large ribosomal subunit protein mL54-like [K17435]
  137808015: uncharacterized protein [K15033; EC 3.1.1.29]
  PSRP5 (137813877): large ribosomal subunit protein cL37 [K19034]

The pathway described above: Ribosome - Phaseolus vulgaris (common bean)
KEGG pathway pvu03010
Class: Genetic Information Processing > Translation
